GDP-alpha-D-mannose biosynthesis in Litorivivens lipolytica

Class: Nucleotide-sugar biosynthesis. Proteins placed by automatic annotation (unreviewed entries).

Sub-pathway: GDP-alpha-D-mannose from alpha-D-mannose 1-phosphate (GTP route)
Step 1 of 1: mannose-1-phosphate guanylyltransferase (EC 2.7.7.13). Genes: FHR99_001746 (A0A7W4Z6Z3)
  alpha-D-mannose 1-phosphate + GTP + H(+) = GDP-alpha-D-mannose + diphosphate [RHEA:15229]
